Aspartate Metabolism (SMP0385614)

Organism: Afipia birgiae 34632
Category: Metabolite Pathway / Metabolic
Propagated by homology from SMP0000809

Summary:
Aspartate is synthesized from and broken down to oxaloacetate, a TCA cycle intermediate, via a reversible transamination reaction with glutamate. This reaction is catalyzed by the aminotransferase AspC or TyrB. Aspartate is a component of proteins and is involved in many biosyntheses pathways like NAD biosynthesis and beta-alanine metabolism. Aspartate can also be synthesized from fumaric acid through an aspartate ammonia lyase. Aspartate also participates in the synthesis of L-asparagine through two different methods, either through aspartate ammonia ligase or asparagine synthetase B. Aspartate is also a precursor of fumaric acid. Again it has two possible ways of synthesizing it. First set of reactions follows an adenylo succinate synthetase that yields adenylsuccinic acid and then adenylosuccinate lyase in turns leads to fumaric acid. The second way is through argininosuccinate synthase that yields argininosuccinic acid and then argininosuccinate lyase in turns leads to fumaric acid.

Compounds and other labels in the diagram:
Adenosine monophosphate; Adenosine triphosphate; Adenylsuccinic acid; Ammonia; Argininosuccinic acid; Citrulline; Fumaric acid; Guanosine diphosphate; Guanosine triphosphate; Hydrogen peroxide; Inosinic acid; L-Arginine; L-Asparagine; L-Aspartic acid; L-Glutamic acid; L-Glutamine; N-carbamoyl-L-aspartate; NAD; Oxalacetic acid; Oxoglutaric acid; Oxygen; Phosphate; Pyrophosphate; Water